A KEGG organism pathway
Organism: Phascolarctos cinereus (koala) (Eukaryotes > Animals > Mammals > other Metatheria)
The steps and any description are KEGG's general ones. This genome's genes are matched to them by orthology.

[Interactions and regulation (reference wiring, genes placed by orthology)]
- PTPN6 inhibits VAV1/VAV2/VAV3, LCP2 and LAT/LAT2 by dephosphorylation.
- LCP2 activates GRB2.
- GRB2 activates SOS1/SOS2.
- SOS1/SOS2 activates HRAS group (HRAS, KRAS, NRAS, 110202309 [NRAS], 110203410 [NRAS], 110203411 [NRAS]).
- HRAS group activates BRAF/RAF1/ARAF.
- BRAF/RAF1/ARAF activates MAP2K1/MAP2K2 by phosphorylation.
- MAP2K1/MAP2K2 activates MAPK1/MAPK3 by phosphorylation.
- MAPK1/MAPK3 acts indirectly on TNF, CSF2 and IFNG.
- IFNG activates IFNGR1/IFNGR2 and IFNAR1 group (IFNAR1, IFNAR2, IFNGR1, IFNGR2).
- IFNGR1/IFNGR2 acts indirectly on FAS.
- IFNAR1 group acts indirectly on TNFSF10.
- TNFSF10 activates TNFRSF10B/110197185 [TNFRSF10A_B].
- VAV1/VAV2/VAV3 activates RAC1/RAC2/RAC3.
- RAC1/RAC2/RAC3 activates PAK1.
- PAK1 activates MAP2K1/MAP2K2 by phosphorylation.
- LAT/LAT2 activates GRB2.
- PTPN11/110201173 [PTPN11] inhibits VAV1/VAV2/VAV3, LCP2 and LAT/LAT2 by dephosphorylation.
- ICAM2/LOC110214227 activates the complex of ITGAL + ITGB2.
- ICAM2/LOC110214227 activates the complex of ITGB2 + ITGAL.
- The complex of ITGB2 + ITGAL activates PTK2B and VAV1/VAV2/VAV3.
- PTK2B activates RAC1/RAC2/RAC3.
- LCK activates TYROBP by phosphorylation.
- TYROBP activates ZAP70 and SYK.
- TYROBP binds 110217191 [NCR2]/110217192 [NCR2].
- SYK activates PIK3CD group (PIK3CD, PIK3CA, PIK3CB, PIK3R3, PIK3R1, PIK3R2) and SHC1 group (SHC1, SHC2, SHC3, SHC4, 110198538 [SHC1]).
- SYK activates LCP2, LAT/LAT2 and LAT by phosphorylation.
- SHC1 group activates GRB2.
- PIK3CD group activates RAC1/RAC2/RAC3.
- LAT activates GRB2 and PLCG1/PLCG2.
- ZAP70 activates PIK3CD group and SHC1 group.
- ZAP70 activates LCP2, LAT/LAT2 and LAT by phosphorylation.
- SH3BP2 binds VAV1/VAV2/VAV3 and PLCG1/PLCG2.
- PLCG1/PLCG2 activates VAV1/VAV2/VAV3.
- LOC110214297/LOC110214304 activates LOC110209910.
- FYN activates TYROBP, FCER1G and CD247 by phosphorylation.
- CD247 activates ZAP70 and SYK.
- CD247 binds LOC110209910 and NCR3.
- FCER1G activates ZAP70 and SYK.
- FCER1G binds LOC110209910 and NCR3.
- HCST activates PLCG1/PLCG2, PIK3CD group and GRB2.
- HCST binds KLRK1.
- PPP3CC group (PPP3CC, PPP3CA, PPP3CB, PPP3R1) activates NFATC2/NFATC1 by dephosphorylation.
- NFATC2/NFATC1 acts indirectly on TNF and CSF2.
- IFNG group (IFNG, LOC110199230, LOC110199240, LOC110199247, LOC110199249, LOC110199250, LOC110199251, LOC110199253, LOC110199254, LOC110199255, LOC110201183, LOC110201199, LOC110201202, LOC110201203, LOC110199211, LOC110199212, LOC110199213, LOC110199216, LOC110199218) activates IFNAR1 group.
- FASLG activates FAS.
- 110220292 [GZMB] activates CASP3 and BID.
- CD244 activates SH2D1B, SH2D1A and LAT.
- SH2D1A activates FYN.
- FYN activates CD244 by phosphorylation.

[Genes]
- PIK3CD (110199476): phosphatidylinositol 4,5-bisphosphate 3-kinase catalytic subunit delta isoform [K00922; EC 2.7.1.153]
- PIK3CA (110204454): phosphatidylinositol 4,5-bisphosphate 3-kinase catalytic subunit alpha isoform [K00922; EC 2.7.1.153]
- PIK3CB (110208219): phosphatidylinositol 4,5-bisphosphate 3-kinase catalytic subunit beta isoform isoform X1 [K00922; EC 2.7.1.153]
- PLCG1 (110216705): 1-phosphatidylinositol 4,5-bisphosphate phosphodiesterase gamma-1 isoform X1 [K01116; EC 3.1.4.11]
- 110220292: granzyme B [K01353; EC 3.4.21.79]
- CASP3 (110222594): caspase-3 [K02187; EC 3.4.22.56]
- PIK3R3 (110209293): phosphatidylinositol 3-kinase regulatory subunit gamma [K02649]
- PIK3R1 (110216530): phosphatidylinositol 3-kinase regulatory subunit alpha isoform X1 [K02649]
- PIK3R2 (110223395): phosphatidylinositol 3-kinase regulatory subunit beta [K02649]
- PRKCA (110218307): protein kinase C alpha type [K02677; EC 2.7.11.13]
- HRAS (110202954): GTPase HRas isoform X1 [K02833]
- SOS1 (110201388): LOW QUALITY PROTEIN: son of sevenless homolog 1 [K03099]
- SOS2 (110211774): son of sevenless homolog 2 [K03099]
- TNF (110199397): tumor necrosis factor [K03156]
- PPP3CC (110200396): serine/threonine-protein phosphatase 2B catalytic subunit gamma isoform isoform X1 [K04348; EC 3.1.3.16]
- PPP3CA (110209680): serine/threonine-protein phosphatase 2B catalytic subunit alpha isoform isoform X1 [K04348; EC 3.1.3.16]
- PPP3CB (110221443): serine/threonine-protein phosphatase 2B catalytic subunit beta isoform isoform X1 [K04348; EC 3.1.3.16]
- GRB2 (110219266): growth factor receptor-bound protein 2 [K04364]
- BRAF (110216339): serine/threonine-protein kinase B-raf isoform X1 [K04365; EC 2.7.11.1]
- RAF1 (110204892): RAF proto-oncogene serine/threonine-protein kinase isoform X1 [K04366; EC 2.7.11.1]
- MAP2K1 (110205943): dual specificity mitogen-activated protein kinase kinase 1 [K04368; EC 2.7.12.2]
- MAP2K2 (110197417): dual specificity mitogen-activated protein kinase kinase 2 [K04369; EC 2.7.12.2]
- MAPK1 (110215167): LOW QUALITY PROTEIN: mitogen-activated protein kinase 1 [K04371; EC 2.7.11.24]
- MAPK3 (110221918): mitogen-activated protein kinase 3 [K04371; EC 2.7.11.24]
- FASLG (110197002): tumor necrosis factor ligand superfamily member 6 [K04389]
- FAS (110198951): tumor necrosis factor receptor superfamily member 6 [K04390]
- RAC1 (110193513): ras-related C3 botulinum toxin substrate 1 isoform X1 [K04392]
- PAK1 (110210535): LOW QUALITY PROTEIN: serine/threonine-protein kinase PAK 1 [K04409; EC 2.7.11.1]
- NFATC1 (110208752): nuclear factor of activated T-cells, cytoplasmic 1 isoform X1 [K04446]
- IFNG (110211092): interferon gamma isoform X1 [K04687]
- TNFSF10 (110204161): tumor necrosis factor ligand superfamily member 10 isoform X1 [K04721]
- 110197185: tumor necrosis factor receptor superfamily member 6-like isoform X1 [K04722]
- TNFRSF10B (110200403): tumor necrosis factor receptor superfamily member 10A-like [K04722]
- BID (110218747): BH3-interacting domain death agonist [K04726]
- IFNAR1 (110214849): interferon receptor 1 [K05130]
- IFNAR2 (110214853): LOW QUALITY PROTEIN: interferon alpha/beta receptor 2 [K05131]
- IFNGR1 (110208928): interferon gamma receptor 1 [K05132]
- IFNGR2 (110214784): interferon gamma receptor 2 [K05133]
- LOC110199230 (110199230): interferon tau-2-like [K05414]
- LOC110199240 (110199240): interferon omega-1-like [K05414]
- LOC110199247 (110199247): interferon omega-1-like [K05414]
- LOC110199249 (110199249): interferon tau-2-like [K05414]
- LOC110199250 (110199250): interferon tau-2-like [K05414]
- LOC110199251 (110199251): interferon tau-2-like [K05414]
- LOC110199253 (110199253): interferon tau-2-like [K05414]
- LOC110199254 (110199254): interferon tau-2-like [K05414]
- LOC110199255 (110199255): interferon tau-2-like [K05414]
- LOC110201183 (110201183): interferon tau-2-like [K05414]
- LOC110201199 (110201199): interferon tau-2-like [K05414]
- LOC110201202 (110201202): interferon tau-2-like [K05414]
- LOC110201203 (110201203): interferon alpha-2-like [K05414]
- LOC110199211 (110199211): interferon beta-like [K05415]
- LOC110199212 (110199212): interferon beta-like [K05415]
- LOC110199213 (110199213): interferon beta-like [K05415]
- LOC110199216 (110199216): interferon beta-like [K05415]
- LOC110199218 (110199218): interferon beta-like [K05415]
- CSF2 (110211657): granulocyte-macrophage colony-stimulating factor-like [K05427]
- PTPN6 (110213796): tyrosine-protein phosphatase non-receptor type 6 isoform X1 [K05697; EC 3.1.3.48]
- FYN (110222880): tyrosine-protein kinase Fyn isoform X1 [K05703; EC 2.7.10.2]
- ITGAL (110223126): integrin alpha-L isoform X1 [K05718]
- VAV1 (110197377): proto-oncogene vav isoform X1 [K05730]
- VAV2 (110205369): guanine nucleotide exchange factor VAV2 isoform X1 [K05730]
- VAV3 (110217767): guanine nucleotide exchange factor VAV3 [K05730]
- SYK (110203252): tyrosine-protein kinase SYK isoform X1 [K05855; EC 2.7.10.2]
- LCK (110206265): tyrosine-protein kinase Lck [K05856; EC 2.7.10.2]
- PLCG2 (110212621): 1-phosphatidylinositol 4,5-bisphosphate phosphodiesterase gamma-2 [K05859; EC 3.1.4.11]
- PTK2B (110206529): LOW QUALITY PROTEIN: protein-tyrosine kinase 2-beta [K05871; EC 2.7.10.2]
- PPP3R1 (110207663): calcineurin subunit B type 1 isoform X1 [K06268]
- 110198538: SHC-transforming protein 1 [K06279]
- SHC1 (110211965): SHC-transforming protein 1 isoform X1 [K06279]
- CD247 (110199767): T-cell surface glycoprotein CD3 zeta chain [K06453]
- LOC110209910 (110209910): low affinity immunoglobulin gamma Fc region receptor III-like [K06463]
- ITGB2 (110198845): integrin beta-2 isoform X1 [K06464]
- LOC110214227 (110214227): intercellular adhesion molecule 1-like isoform X1 [K06490]
- ICAM2 (110219322): intercellular adhesion molecule 2 isoform X1 [K06523]
- CD244 (110203750): natural killer cell receptor 2B4 isoform X1 [K06582]
- KLRK1 (110218766): NKG2-D type II integral membrane protein isoform X1 [K06728]
- 110217191: natural cytotoxicity triggering receptor 2-like [K06742]
- 110217192: natural cytotoxicity triggering receptor 2-like [K06742]
- NCR3 (110199435): natural cytotoxicity triggering receptor 3 [K06743]
- LOC110214297 (110214297): immunoglobulin heavy chain [K06856]
- LOC110214304 (110214304): immunoglobulin heavy chain [K06856]
- 110201173: tyrosine-protein phosphatase non-receptor type 11-like isoform X1 [K07293; EC 3.1.3.48]
- PTPN11 (110203391): tyrosine-protein phosphatase non-receptor type 11 isoform X1 [K07293; EC 3.1.3.48]
- ZAP70 (110202117): tyrosine-protein kinase ZAP-70 [K07360; EC 2.7.10.2]
- LCP2 (110212316): lymphocyte cytosolic protein 2 [K07361]
- LAT (110222055): linker for activation of T cells family member 1 [K07362]
- PRF1 (110200078): LOW QUALITY PROTEIN: perforin-1 [K07818]
- KRAS (110193352): GTPase KRas isoform X1 [K07827]
- 110202309: GTPase HRas-like [K07828]
- 110203410: GTPase NRas-like [K07828]
- 110203411: GTPase HRas-like [K07828]
- NRAS (110219182): GTPase NRas [K07828]
- RAC2 (110205748): ras-related C3 botulinum toxin substrate 2 [K07860]
- RAC3 (110218260): ras-related C3 botulinum toxin substrate 3 isoform X1 [K07861]
- FCER1G (110197937): high affinity immunoglobulin epsilon receptor subunit gamma [K07983]
- SH3BP2 (110212223): SH3-domain binding protein 2 [K07984]
- HCST (110197849): hematopoietic cell signal transducer [K07988]
- SH2D1B (110209894): SH2 domain-containing protein 1B [K07989]
- SH2D1A (110200946): SH2 domain-containing protein 1A [K07990]
- TYROBP (110201931): TYRO protein tyrosine kinase binding protein [K07992]
- ARAF (110201017): LOW QUALITY PROTEIN: serine/threonine-protein kinase A-Raf [K08845; EC 2.7.11.1]
- NFATC2 (110206666): nuclear factor of activated T-cells, cytoplasmic 2 isoform X1 [K17332]
- SHC2 (110223483): LOW QUALITY PROTEIN: SHC-transforming protein 2 [K17447]
- SHC3 (110223827): SHC-transforming protein 3 [K17448]
- SHC4 (110201503): SHC-transforming protein 4 isoform X1 [K17449]
- PRKCB (110214622): protein kinase C beta type isoform X1 [K19662; EC 2.7.11.13]
- PRKCG (110220182): LOW QUALITY PROTEIN: protein kinase C gamma type [K19663; EC 2.7.11.13]
- LAT2 (110221222): linker for activation of T-cells family member 2 [K26356]

Name of this pathway: Natural killer cell mediated cytotoxicity - Phascolarctos cinereus (koala)
KEGG pathway pcw04650
Class: Organismal Systems > Immune system
